Organism: Candidatus Pantoea deserta. Proteins placed by automatic annotation (unreviewed entries).

Sub-pathway: CMP-3-deoxy-D-manno-octulosonate from 3-deoxy-D-manno-octulosonate and CTP
Step 1 of 1: 3-deoxy-manno-octulosonate cytidylyltransferase (EC 2.7.7.38). Genes: kdsB (BBB56_18330, A0A3N4NJ08)
  3-deoxy-alpha-D-manno-oct-2-ulosonate + CTP = CMP-3-deoxy-beta-D-manno-octulosonate + diphosphate [RHEA:23448]

Pathway: CMP-3-deoxy-D-manno-octulosonate biosynthesis (nucleotide-sugar biosynthesis) in Candidatus Pantoea deserta.
